Gemmobacter-aquarius (paromita98/RECONSTRUCTION-OF-GENOME-SCALE-METABOLIC-MODEL): taurine biosynthesis I
Organism: Paragemmobacter aquarius
3 reactions and 2 genes.

1. N,N-dimethylaniline,NADPH:oxygen oxidoreductase(N-oxide-forming) (rxn02398_c0), EC 1.14.13.8, 1.13.12.11
   H+ + O2 + NADPH + N,N-Dimethylaniline ⇌ H2O + NADP + N,N-Dimethylaniline N-oxide  (cytosol)
   Genes: NZ_CP028918_1_2315122_2313920

2. N,N,N-trimethylamine,NADPH:oxygen oxidoreductase (N-oxide-forming) (rxn03899_c0), EC 1.14.13.148
   O2 + NADH + (CH3)3N → H2O + NAD + (CH3)3NO  (cytosol)
   Genes: NZ_CP028918_1_1408980_1410302 or NZ_CP028918_1_2315122_2313920

3. tamoxifen,NADPH:oxygen oxidoreductase (N-oxide-forming) (rxn11794_c0), EC 1.14.13.8, 1.13.12.11
   O2 + NADPH + Tamoxifen ⇌ H2O + NADP + Tamoxifen N-oxide  (cytosol)
   Genes: NZ_CP028918_1_2315122_2313920